EMBL GEMs Loktanella litorea DSM 29433: Arginine and proline metabolism
Organism: Loktanella litorea DSM 29433
36 reactions and 29 genes.
The model file names no subsystems; reactions are grouped by the subsystem or pathway that their identifiers have in BiGG, VMH, KEGG or MetaCyc, so a group may be only a fragment of its pathway.

- N2-Acetyl-L-ornithine + H2O => Acetate + Ornithine in the cytosol. Acetylornithine deacetylase (EC 3.5.1.16), encoded by WP_090202880.1.
- Carbamoyl phosphate + Ornithine <=> L-Citrulline + H+ + Phosphate in the cytosol. Ornithine carbamoyltransferase (EC 2.1.3.3), encoded by WP_090206891.1.
- L-Aspartate + ATP + L-Citrulline => AMP + N(omega)-(L-Arginino)succinate + H+ + Diphosphate in the cytosol. Argininosuccinate synthase (EC 6.3.4.5), encoded by WP_090208519.1.
- N(omega)-(L-Arginino)succinate <=> L-Arginine + Fumarate in the cytosol. Argininosuccinate lyase (EC 4.3.2.1), encoded by WP_090202682.1.
- L-Arginine + Pyruvate <=> L-Alanine + 2-Oxoarginine in the cytosol. L Arginine pyruvate transaminase (EC 2.6.1.84), encoded by WP_090205721.1.
- H+ + 2-Oxoarginine => CO2 + 4-Guanidinobutanal in the cytosol. Oxoarginine decarboxylase (EC 4.1.1.75), encoded by WP_090206289.1.
- H2O + Nicotinamide adenine dinucleotide + 4-Guanidinobutanal => 2 H+ + Nicotinamide adenine dinucleotide - reduced + 4 Guanidinobutanoate in the cytosol. 4 Guanidinobutanoate (EC 1.2.1.54), no gene assigned.
- H2O + 4 Guanidinobutanoate => 4-Aminobutanoate + Urea in the cytosol. 4-Guanidinobutanoate amidinohydrolase (EC 3.5.3.7), encoded by WP_090204870.1.
- 4-Aminobutanoate + 2-Oxoglutarate => L-Glutamate + Succinic semialdehyde in the cytosol. 4-aminobutyrate transaminase (EC 2.6.1.19), encoded by WP_090206897.1.
- Acetyl-CoA + L-Glutamate => N-Acetyl-L-glutamate + Coenzyme A + H+ in the cytosol. N-acetylglutamate synthase (EC 2.3.1.1), encoded by WP_090208440.1.
- N-Acetyl-L-glutamate + ATP => N-Acetyl-L-glutamyl 5-phosphate + ADP in the cytosol. Acetylglutamate kinase (EC 2.7.2.8), encoded by WP_090207272.1.
- N-Acetyl-L-glutamate 5-semialdehyde + Nicotinamide adenine dinucleotide phosphate + Phosphate <=> N-Acetyl-L-glutamyl 5-phosphate + H+ + Nicotinamide adenine dinucleotide phosphate - reduced in the cytosol. N-acetyl-g-glutamyl-phosphate reductase (EC 1.2.1.38), no gene assigned.
- N2-Acetyl-L-ornithine + 2-Oxoglutarate <=> N-Acetyl-L-glutamate 5-semialdehyde + L-Glutamate in the cytosol. Acetylornithine transaminase (EC 2.6.1.11), encoded by WP_090206897.1.
- N-Acetyl-L-glutamate 5-semialdehyde + H2O => Acetate + L-Glutamate 5-semialdehyde in the cytosol. N-acetylornithine deacetylase, encoded by WP_090202880.1.
- L-Glutamate 5-semialdehyde => 1-Pyrroline-5-carboxylate + H+ + H2O in the cytosol. L-glutamate 5-semialdehyde dehydratase (spontaneous), spontaneous (no gene).
- 1-Pyrroline-5-carboxylate + 2 H2O + Nicotinamide adenine dinucleotide => L-Glutamate + H+ + Nicotinamide adenine dinucleotide - reduced in the cytosol. 1-pyrroline-5-carboxylate dehydrogenase (EC 1.5.1.12), encoded by WP_090210446.1.
- ATP + L-Glutamate => ADP + L-Glutamate 5-phosphate in the cytosol. Glutamate 5-kinase (EC 2.7.2.11), encoded by WP_090205387.1.
- L-Glutamate 5-phosphate + H+ + Nicotinamide adenine dinucleotide phosphate - reduced => L-Glutamate 5-semialdehyde + Nicotinamide adenine dinucleotide phosphate + Phosphate in the cytosol. Glutamate-5-semialdehyde dehydrogenase (EC 1.2.1.41), encoded by WP_090207638.1.
- 1-Pyrroline-5-carboxylate + 2 H+ + Nicotinamide adenine dinucleotide phosphate - reduced => Nicotinamide adenine dinucleotide phosphate + L-Proline in the cytosol. Pyrroline-5-carboxylate reductase (EC 1.5.1.2), encoded by WP_090203834.1.
- Flavin adenine dinucleotide oxidized + L-Proline => 1-Pyrroline-5-carboxylate + Flavin adenine dinucleotide reduced + H+ in the cytosol. Proline dehydrogenase (EC 1.5.99.8), encoded by WP_090210446.1.
- H+ + Nicotinamide adenine dinucleotide - reduced + Succinic semialdehyde <=> Gamma-hydroxybutyrate + Nicotinamide adenine dinucleotide in the cytosol. Gamma-hydroxybutyrate dehydrogenase (NADH) (EC 1.1.1.61), encoded by WP_090210227.1 or WP_090210590.1.
- H2O + Nicotinamide adenine dinucleotide + Succinic semialdehyde => 2 H+ + Nicotinamide adenine dinucleotide - reduced + Succinate in the cytosol. Succinate-semialdehyde dehydrogenase (NAD) (EC 1.2.1.24), encoded by WP_090203227.1 or WP_090206746.1.
- H2O + Nicotinamide adenine dinucleotide phosphate + Succinic semialdehyde => 2 H+ + Nicotinamide adenine dinucleotide phosphate - reduced + Succinate in the cytosol. Succinate-semialdehyde dehydrogenase (NADP) (EC 1.2.1.79), encoded by WP_090203227.1 or WP_090208986.1.
- L-Arginine + Succinyl-CoA => Coenzyme A + H+ + N2-Succinyl-L-arginine in the cytosol. Arginine succinyltransferase (EC 2.3.1.109), no gene assigned.
- 2 H+ + 2 H2O + N2-Succinyl-L-arginine => CO2 + 2 Ammonium + N2-Succinyl-L-ornithine in the cytosol. Succinylarginine dihydrolase (EC 3.5.3.23), encoded by WP_090206897.1.
- 2-Oxoglutarate + N2-Succinyl-L-ornithine => L-Glutamate + N2-Succinyl-L-glutamate 5-semialdehyde in the cytosol. Succinylornithine transaminase (EC 2.6.1.81), encoded by WP_090206897.1.
- H2O + Nicotinamide adenine dinucleotide + N2-Succinyl-L-glutamate 5-semialdehyde => 2 H+ + Nicotinamide adenine dinucleotide - reduced + N2-Succinyl-L-glutamate in the cytosol. Succinylglutamic semialdehyde dehydrogenase (EC 1.2.1.71), no gene assigned.
- H2O + N2-Succinyl-L-glutamate => L-Glutamate + Succinate in the cytosol. Succinylglutamate desuccinylase (EC 3.5.1.96), no gene assigned.
- Ornithine => Ammonium + L-Proline in the cytosol. Ornithine cyclodeaminase (EC 4.3.1.12), encoded by WP_090202877.1 or WP_090205299.1 or WP_090209889.1.
- H+ + Ornithine => CO2 + Putrescine in the cytosol. Ornithine Decarboxylase (EC 4.1.1.17), encoded by WP_090206118.1.
- 2-Oxoglutarate + Putrescine => 4-Aminobutanal + L-Glutamate in the cytosol. Putrescine Transaminase (EC 2.6.1.82), no gene assigned.
- 4-Aminobutanal + H2O + Nicotinamide adenine dinucleotide => 4-Aminobutanoate + 2 H+ + Nicotinamide adenine dinucleotide - reduced in the cytosol. Aminobutyraldehyde dehydrogenase (EC 1.2.1.3), encoded by WP_090207245.1.
- 2-Oxoglutarate + Ornithine => L-Glutamate + L-Glutamate 5-semialdehyde in the cytosol. Ornithine transaminase (EC 2.6.1.13), encoded by WP_090206897.1.
- Agmatine + H2O => Putrescine + Urea in the cytosol. Agmatinase (EC 3.5.3.11), encoded by WP_090204867.1.
- H2O + L-Prolinylglycine => Glycine + L-Proline in the cytosol. Aminopeptidase (pro-gly), encoded by WP_090202579.1 or WP_090204894.1.
- 2 ATP + L-Glutamine + H2O + Bicarbonate => 2 ADP + Carbamoyl phosphate + L-Glutamate + 2 H+ + Phosphate in the cytosol. Carbamoyl-phosphate synthase (glutamine-hydrolysing) (EC 6.3.5.5), encoded by WP_090206963.1 or WP_090207756.1 or (WP_090206963.1 and WP_090207756.1).